One subsystem of 16bestgem Undaria pinnatifida, a genome-scale metabolic model of Undaria pinnatifida: 3 reactions and 5 genes.

1. 3-Phospho-D-glycerate:NAD+ 2-oxidoreductase
   3-phospho-D-glycerate + NAD+ <-> H+ + 3-phosphooxypyruvate + NADH  (cytosol)
   Genes: (UNPIN0492CG0060) or (UNPIN0007CG0350) or (UNPIN0260CG0270) or (UNPIN0492CG0070) or (UNPIN0492CG0070 and UNPIN0492CG0060) or (UNPIN0492CG0070 and UNPIN0007CG0350 and UNPIN0492CG0060)

2. 3-Phosphoserine:2-oxoglutarate aminotransferase
   O-phospho-L-serine + 2-oxoglutarate <-> L-glutamate + 3-phosphooxypyruvate  (cytosol)
   Genes: UNPIN0260CG0270

3. L-O-Phosphoserine phosphohydrolase
   O-phospho-L-serine + H2O -> L-serine + phosphate  (cytosol)
   Genes: predicted_S_latissima_F_contig1259_1958_1_vs_LG12

Subsystem: L-serine biosynthesis I